Organism: Leucobacter massiliensis. Proteins placed by automatic annotation (unreviewed entries).

Other members. Genes: B4915_12465 (A0A2S9QKV4)

Pathway: dTDP-L-rhamnose biosynthesis (carbohydrate biosynthesis) in Leucobacter massiliensis.
